# Methane metabolism - Streptomyces glycanivorans
KEGG pathway sgly00680
Organism: Streptomyces glycanivorans (Prokaryotes > Bacteria > Actinomycetota > Streptomyces)
Derived from the reference map by orthology, which does not show that the pathway is active here.
Only part of this genome's gene assignments is listed here.
Class: Metabolism > Energy metabolism

[Serine biosynthesis, glycerate-3P => serine (module M00020, partly present)]
(1) 3-Phospho-D-glycerate => 3-Phosphonooxypyruvate. 3-Phospho-D-glycerate + NAD+ <=> 3-Phosphonooxypyruvate + NADH + H+ (R01513, EC 1.1.1.95). Catalysed by D-3-phosphoglycerate dehydrogenase / 2-oxoglutarate reductase: serA (P8A20_10585).
(2) 3-Phosphonooxypyruvate => O-Phospho-L-serine. Reaction R04173.
(3) O-Phospho-L-serine => L-Serine. O-Phospho-L-serine + H2O <=> L-Serine + Orthophosphate (R00582, EC 3.1.3.3). Catalysed by phosphoserine phosphatase: serB (P8A20_28790).

[Further reactions]
- Glycine => L-Serine. 5,10-Methylenetetrahydrofolate + Glycine + H2O <=> Tetrahydrofolate + L-Serine (R00945, EC 2.1.2.1). Catalysed by glycine hydroxymethyltransferase: glyA (P8A20_10820), glyA (P8A20_11395), glyA (P8A20_11505).
- 2-Phospho-D-glycerate <=> Phosphoenolpyruvate. 2-Phospho-D-glycerate <=> Phosphoenolpyruvate + H2O (R00658, EC 4.2.1.11). Catalysed by enolase 1/2/3: eno (P8A20_21360).
- Phosphoenolpyruvate => Oxaloacetate. Orthophosphate + Oxaloacetate <=> H2O + Phosphoenolpyruvate + CO2 (R00345, EC 4.1.1.31). Catalysed by phosphoenolpyruvate carboxylase: ppc (P8A20_21195).
- Oxaloacetate => (S)-Malate. (S)-Malate + NAD+ <=> Oxaloacetate + NADH + H+ (R00342, EC 1.1.1.37). Catalysed by malate dehydrogenase: P8A20_13810.
- Acetyl phosphate <=> Acetyl-CoA. Acetyl-CoA + Orthophosphate <=> CoA + Acetyl phosphate (R00230, EC 2.3.1.8). Catalysed by phosphate acetyltransferase: pta (P8A20_11100).
- (2S)-2-Phospholactate => (2S)-Lactyl-2-diphospho-5'-guanosine. (2S)-2-Phospholactate + GTP <=> (2S)-Lactyl-2-diphospho-5'-guanosine + Diphosphate (R09397, EC 2.7.7.68). Catalysed by 2-phospho-L-lactate/phosphoenolpyruvate guanylyltransferase: cofC (P8A20_10100).
- (2S)-Lactyl-2-diphospho-5'-guanosine + 7,8-Didemethyl-8-hydroxy-5-deazariboflavin => Coenzyme F420-0. 7,8-Didemethyl-8-hydroxy-5-deazariboflavin + (2S)-Lactyl-2-diphospho-5'-guanosine <=> Coenzyme F420-0 + GMP (R09398, EC 2.7.8.28). Catalysed by LPPG:FO 2-phospho-L-lactate transferase: cofD (P8A20_21750).
- (2R)-3-Sulfolactate => 3-Sulfopyruvate. (2R)-3-Sulfolactate + NAD+ <=> 3-Sulfopyruvate + NADH + H+ (R07136, EC 1.1.1.37). Catalysed by malate dehydrogenase: P8A20_13810.
- D-Fructose 1,6-bisphosphate => D-Fructose 6-phosphate. D-Fructose 1,6-bisphosphate + H2O <=> D-Fructose 6-phosphate + Orthophosphate (R00762, EC 3.1.3.11). Catalysed by fructose-1,6-bisphosphatase II: glpX (P8A20_12760).
- L-Serine => 5,10-Methylenetetrahydromethanopterin. L-Serine + 5,6,7,8-Tetrahydromethanopterin <=> 5,10-Methylenetetrahydromethanopterin + Glycine + H2O (R09099, EC 2.1.2.1). Catalysed by glycine hydroxymethyltransferase: glyA.
- Phosphoenolpyruvate => Enolpyruvoyl-2-diphospho-5'-guanosine. Phosphoenolpyruvate + GTP <=> Enolpyruvoyl-2-diphospho-5'-guanosine + Diphosphate (R12646, EC 2.7.7.105). Catalysed by 2-phospho-L-lactate/phosphoenolpyruvate guanylyltransferase: cofC.
- Enolpyruvoyl-2-diphospho-5'-guanosine + 7,8-Didemethyl-8-hydroxy-5-deazariboflavin => Dehydro coenzyme F420-0. Enolpyruvoyl-2-diphospho-5'-guanosine + 7,8-Didemethyl-8-hydroxy-5-deazariboflavin <=> GMP + Dehydro coenzyme F420-0 (R12648, EC 2.7.8.28). Catalysed by LPPG:FO 2-phospho-L-lactate transferase: cofD.
